# Vesicle trafficking > endocytic trafficking > ESCRT-mediated sorting > ESCRT-III complex > regulatory component PROS

Organism: Lotus japonicus
Source: MapMan bin assignment (PLAZA 5.0)

Genes assigned to this bin (1):
- Lj2g0017100

Identifier: 22.4.1.3.8
Parent bin: Vesicle trafficking > endocytic trafficking > ESCRT-mediated sorting > ESCRT-III complex
